Mitosis

Organism: Camelina sativa
Source: Plant Reactome R-CST-9640713; GO: mitotic cell cycle (GO:0000278)

Inferred computationally, by protein orthology, from the curated rice pathway; names of forms and residue numbers follow that pathway's proteins.

Part of: Cell cycle
Contains the pathways:
- G1 phase (followed by: G1/S transition)
- G1/S transition (followed by: S phase)
- S phase

Members (sub-pathways included) (193): CDKD1;3, CYCD1;1, CYCD3, Csa01g029830, Csa01g030920, Csa01g034610, Csa02g013140, Csa02g033660, Csa02g034980, Csa02g067970, Csa02g072650, Csa02g075590, Csa03g010780, Csa03g011570, Csa03g011700, Csa03g012280, Csa03g021860, Csa03g025550, Csa03g047210, Csa04g002070, Csa04g049460, Csa05g016260, Csa05g018090, Csa05g034610, Csa05g034620, Csa05g081230, Csa06g001050, Csa06g015140, Csa06g027010, Csa06g038630, Csa07g011210, Csa07g014890, Csa07g037040, Csa07g049950, Csa08g015270, Csa08g024420, Csa08g027940, Csa08g047060, Csa08g062190, Csa09g001100, Csa09g088650, Csa10g012660, Csa10g026600, Csa11g013610, Csa11g065720, Csa11g069970, Csa11g076980, Csa11g094840, Csa11g103840, Csa12g009530, Csa12g017330, Csa12g028220, Csa12g028230, Csa13g002370, Csa13g025360, Csa13g025470, Csa13g034570, Csa13g036120, Csa13g051090, Csa13g055220, Csa14g008780, Csa14g010360, Csa14g023310, Csa15g016170, Csa15g016460, Csa15g072250, Csa16g009940, Csa16g027110, Csa16g041490, Csa16g046130, Csa16g050310, Csa17g010650, Csa17g010750, Csa17g011580, Csa17g071180, Csa18g003750, Csa18g008780, Csa18g037570, Csa19g016530, Csa19g016740, Csa19g041110, Csa19g053690, Csa20g034530, Csa20g035800, Csa20g052910, Csa20g055440, Csa20g055570, Csa20g079420, LOC104700527, LOC104700546, LOC104701261, LOC104701369, LOC104702070, LOC104702530, LOC104702646, LOC104702786, LOC104702969, LOC104703199, LOC104703425, LOC104705961, LOC104706490, LOC104706510, LOC104707041, LOC104707896, LOC104708055, LOC104708297, LOC104710172, LOC104711373, LOC104711543, LOC104711813, LOC104712182, LOC104712986, LOC104713400, LOC104713414, LOC104713545, LOC104713651, LOC104714133, LOC104714360, LOC104714668, LOC104715905, LOC104721389, LOC104721869, LOC104723203, LOC104725388, LOC104727025, LOC104727194, LOC104727303, LOC104734822, LOC104735055, LOC104735702, LOC104736232, LOC104736753, LOC104739294, LOC104739397, LOC104741159, LOC104742190, LOC104743756, LOC104743879, LOC104744379, LOC104744869, LOC104747045, LOC104747059, LOC104747252, LOC104749913, LOC104749924, LOC104750456, LOC104750561, LOC104750866, LOC104751225, LOC104751642, LOC104751888, LOC104752983, LOC104755070, LOC104756506, LOC104756846, LOC104760861, LOC104760888, LOC104762210, LOC104762715, LOC104762830, LOC104762855, LOC104763916, LOC104765284, LOC104766410, LOC104766424, LOC104766943, LOC104768141, LOC104768417, LOC104769247, LOC104769951, LOC104770522, LOC104771642, LOC104773941, LOC104776460, LOC104776681, LOC104780566, LOC104780694, LOC104780833, LOC104781113, LOC104781432, LOC104782183, LOC104782708, LOC104785163, LOC104786700, LOC104787735, LOC104787776, LOC104789216, LOC104789934, LOC104791094, LOC104791238, LOC104791838, LOC104792542, LOC104793129